# Cadherin signaling - Acropora digitifera (stony coral)
KEGG pathway adf04519
Organism: Acropora digitifera (stony coral) (Eukaryotes > Animals > other Eumetazoa > Cnidarians)
The steps and any description are KEGG's general ones. This genome's genes are matched to them by orthology.

Interactions and regulation (reference wiring, genes placed by orthology)
The complex of 107340126 [C3ORF10] + 107356198 [NCKAP1] + 107342216 [CYFIP] activates 107332964 [ARPC5] group (107332964 [ARPC5], 107348201 [ARPC4], 107334571 [ARPC3], 107336567 [ACTR3], 107343631 [ACTR2], 107358157 [ARPC2]).
107332964 [ARPC5] group activates 107331815 [ACTB_G1] group (107331815 [ACTB_G1], 107333483 [ACTB_G1], 107333484 [ACTB_G1], 107341636 [ACTB_G1]).
107343837 [WNT16] group (107343837 [WNT16], 107334184 [WNT4], 107334186 [WNT4], 107334189 [WNT4], 107338955 [WNT4], 107333378 [WNT1], 107344806 [WNT2], 107344835 [WNT2], 107333353 [WNT3], 107339929 [WNT5], 107333377 [WNT6], 107331291 [WNT7], 107332354 [WNT7], 107338566 [WNT7], 107341793 [WNT8], 107341795 [WNT8], 107342226 [WNT8], 107333379 [WNT10]) activates the complex of 107339847 [LRP5_6] group (107339847 [LRP5_6], 107340287 [LRP5_6], 107345659 [LRP5_6], 107347189 [LRP5_6], 107358151 [LRP5_6]) + 107342990 [FZD9_10] group (107342990 [FZD9_10], 107357461 [FZD5_8], 107341727 [FZD1_7], 107345415 [FZD1_7], 107342991 [FZD4]).
The complex of 107339847 [LRP5_6] group + 107342990 [FZD9_10] group activates 107338504 [DVL].
107338504 [DVL] inhibits the complex of 107338367 [GSK3B] + 107345943 [AXIN1].
107345454 [CTNND2] activates 107352661 [VAV].
107345454 [CTNND2] inhibits 107339201 [RHOA]/107340142 [RHOA].
107352661 [VAV] activates 107344029 [CDC42] and 107327366 [RAC1]/107332675 [RAC1].
107339201 [RHOA]/107340142 [RHOA] activates 107334472 [ROCK2].
107347935 [CTNNB1] indirectly activates 107347935 [CTNNB1].
107347935 [CTNNB1] dissociates from 107328593 [CTNNA].
107347935 [CTNNB1] activates the complex of 107340855 [TCF7L2] + 107348730 [EP300].
107338367 [GSK3B] inhibits 107347935 [CTNNB1] by phosphorylation.
107345943 [AXIN1] activates the complex of 107338367 [GSK3B] + 107332167 [CSNK1A]/107337822 [CSNK1A]/107357623 [CSNK1A].
107347858 [NFKBIA] dissociates from 107345201 [NFKB1].
107347935 [CTNNB1] binds 107328593 [CTNNA].
107328593 [CTNNA] binds 107355018 [AJUBA], 107331815 [ACTB_G1] group and 107351405 [AF6]/107339024 [TJP1]/107344945 [VCL].
107328593 [CTNNA] activates 107342190 [WWC1].
107355018 [AJUBA] indirectly activates the complex of 107336210 [TEAD] + 107333437 [YAP1].
107355018 [AJUBA] inhibits the complex of 107348042 [LATS1_2] + 107354132 [MOB1].
The complex of 107348042 [LATS1_2] + 107354132 [MOB1] inhibits the complex of 107336210 [TEAD] + 107333437 [YAP1] by phosphorylation.
107351405 [AF6]/107339024 [TJP1]/107344945 [VCL] binds 107331815 [ACTB_G1] group.
107342190 [WWC1] activates the complex of 107348042 [LATS1_2] + 107354132 [MOB1].
The complex of 107331229 [SAV1] + 107357484 [STK3] activates 107348042 [LATS1_2] by phosphorylation.
107334270 [MAP2K1] activates 107335330 [ERK] by phosphorylation.
The complex of 107340126 [C3ORF10] + 107356198 [NCKAP1] + 107342216 [CYFIP] activates 107332964 [ARPC5] group.
107331815 [ACTB_G1] group indirectly activates 107348602 [GABRR] group (107348602 [GABRR], 107342296 [GABRA], 107342298 [GABRA], 107329370 [GABRB], 107333215 [GABRB], 107342302 [GABRB], 107352321 [GABRB], 107352323 [GABRB], 107355983 [GABRB], 107357382 [GABRB]).
107346113 [SHOC2] activates 107341671 [RRAS2]/107333306 [KRAS].
107354997 [USH1G] binds 107331946 [MYO1] group (107331946 [MYO1], 107337933 [MYO1], 107338000 [MYO1], 107347621 [MYO1], 107356925 [MYO1], 107340989 [MYO7A]).
107343837 [WNT16] group activates the complex of 107339847 [LRP5_6] group + 107342990 [FZD9_10] group.
The complex of 107339847 [LRP5_6] group + 107342990 [FZD9_10] group indirectly activates 107347935 [CTNNB1].
107347935 [CTNNB1] activates the complex of 107340855 [TCF7L2] + 107348730 [EP300].
107327363 [DCHS1_2] group (107327363 [DCHS1_2], 107329058 [DCHS1_2], 107337389 [DCHS1_2], 107346564 [DCHS1_2]) binds 107340005 [FAT4] group (107340005 [FAT4], 107345827 [FAT4], 107351191 [FAT4], 107351194 [FAT4]).
107340005 [FAT4] group binds the complex of 107338264 [MPDZ] + 107341052 [MPP5].
107341815 [CELSR1] binds the complex of 107341815 [CELSR1] + 107357360 [VANGL].
107346983 [FAT1_3] binds 107356198 [NCKAP1]/107342216 [CYFIP]/107340126 [C3ORF10] and 107357919 [EVL].
107357360 [VANGL] activates 107338037 [PRICKLE]/107338038 [PRICKLE]/107338063 [PRICKLE].
107339929 [WNT5] activates the complex of 107341815 [CELSR1] + 107342990 [FZD9_10] group.
The complex of 107341815 [CELSR1] + 107342990 [FZD9_10] group activates the complex of 107338504 [DVL] + 107343006 [ANKRD6].
The complex of 107338504 [DVL] + 107343006 [ANKRD6] activates 107344809 [DAAM].
The complex of 107338504 [DVL] + 107343006 [ANKRD6] indirectly activates 107327366 [RAC1]/107332675 [RAC1].
107344809 [DAAM] dissociates from 107339201 [RHOA]/107340142 [RHOA].
107339201 [RHOA]/107340142 [RHOA] indirectly activates 107341807 [JNK].
107327366 [RAC1]/107332675 [RAC1] indirectly activates 107341807 [JNK].

Genes
107345454: catenin delta-2-like [K23491]
107352661: proto-oncogene vav-like [K05730]
107344029: cell division control protein 42 homolog [K04393]
107327366: ras-related C3 botulinum toxin substrate 1-like [K04392]
107332675: ras-related C3 botulinum toxin substrate 1-like [K04392]
107339201: GTP-binding protein Rho1-like [K04513]
107340142: ras-like GTP-binding protein RHO [K04513]
107334472: rho-associated protein kinase 1-like [K17388; EC 2.7.11.39]
107347935: catenin beta-like [K02105]
107344806: protein Wnt-2b-like [K00182]
107344835: protein Wnt-2b-like [K00182]
107333353: protein Wnt-3a-like [K00312]
107334184: protein Wnt-4-like [K00408]
107334186: protein Wnt-4-like [K00408]
107334189: protein Wnt-4-like [K00408]
107338955: protein Wnt-4-like [K00408]
107339929: protein Wnt-5a-like [K00444]
107333377: protein Wnt-1-like [K00445]
107331291: protein Wnt-7b-like [K00572]
107332354: protein Wnt-7-like [K00572]
107338566: protein Wnt-7b-like [K00572]
107341793: protein Wnt-1-like [K00714]
107341795: protein Wnt-1-like [K00714]
107342226: protein Wnt-8a-like [K00714]
107333379: protein Wnt-10a-like [K01357]
107343837: protein Wnt-16-like [K01558]
107333378: protein Wnt-1-like [K03209]
107342991: frizzled-4-like [K02354]
107357461: frizzled-5-like [K02375]
107341727: uncharacterized LOC107341727 [K02432]
107345415: frizzled-1-like [K02432]
107342990: frizzled-4-like [K02842]
107339847: low-density lipoprotein receptor-related protein 4-like [K03068]
107340287: uncharacterized LOC107340287 [K03068]
107345659: low-density lipoprotein receptor-related protein 6-like [K03068]
107347189: low-density lipoprotein receptor-related protein 6-like [K03068]
107358151: low-density lipoprotein receptor-related protein 4-like [K03068]
107338504: segment polarity protein dishevelled homolog DVL-3-like [K02353]
107338367: glycogen synthase kinase-3 beta-like [K03083; EC 2.7.11.26]
107345943: axin-1-like [K02157]
107340855: HMG-box protein STE11-like [K04491]
107348730: CREB-binding protein-like [K04498; EC 2.3.1.48]
107328593: catenin alpha-2-like [K05691]
107347858: NF-kappa-B inhibitor cactus-like [K04734]
107345201: nuclear factor NF-kappa-B p105 subunit-like [K02580]
107342190: protein KIBRA-like [K16685]
107354132: MOB kinase activator 1B [K06685]
107348042: serine/threonine-protein kinase LATS1-like [K08791; EC 2.7.11.1]
107357484: serine/threonine-protein kinase 3-like [K04412]
107331229: uncharacterized LOC107331229 [K16686]
107333437: transcriptional coactivator YAP1-like [K16687]
107336210: transcriptional enhancer factor TEF-3-like [K09448]
107355018: Wilms tumor protein 1-interacting protein homolog [K16682]
107331815: actin-15B [K05692]
107333483: actin, cytoplasmic [K05692]
107333484: actin-3 [K05692]
107341636: actin, cytoplasmic-like [K05692]
107351405: afadin-like [K05702]
107339024: tight junction protein ZO-1-like [K05701]
107344945: vinculin-like [K05700]
107331817: fibroblast growth factor receptor homolog 1-like [K04362; EC 2.7.10.1]
107337812: fibroblast growth factor receptor 4-like [K04362; EC 2.7.10.1]
107340997: proto-oncogene tyrosine-protein kinase receptor Ret-like [K04362; EC 2.7.10.1]
107341311: fibroblast growth factor receptor 3-like [K04362; EC 2.7.10.1]
107351445: tyrosine kinase receptor Cad96Ca-like [K04362; EC 2.7.10.1]
107352141: uncharacterized LOC107352141 [K04362; EC 2.7.10.1]
107354939: fibroblast growth factor receptor 2-like [K04362; EC 2.7.10.1]
107355168: fibroblast growth factor receptor 1-like [K04362; EC 2.7.10.1]
107333306: GTPase HRas [K07827]
107341671: ras-like protein RAS2 [K07830]
107334270: dual specificity mitogen-activated protein kinase kinase 2-like [K04368; EC 2.7.12.2]
107335330: mitogen-activated protein kinase 1-like [K04371; EC 2.7.11.24]
107346113: leucine-rich repeat protein soc-2 homolog [K19613]
107336021: 14-3-3-like protein [K16197]
107336022: 14-3-3 protein theta-like [K16197]
107340890: 14-3-3-like protein 1 [K16197]
107335380: 14-3-3 protein epsilon-like [K06630]
107335382: 14-3-3 protein beta/alpha-1-like [K06630]
107335383: 14-3-3 protein 1-like [K06630]
107335384: 14-3-3-like protein [K06630]
107356198: nck-associated protein 1 homolog [K05750]
107342216: cytoplasmic FMR1-interacting protein 1-like [K05749]
107340126: uncharacterized LOC107340126 [K05752]
107343631: actin-related protein 2-like [K17260]
107336567: actin-related protein 3-like [K18584]
107358157: probable actin-related protein 2/3 complex subunit 2 [K05758]
107334571: actin-related protein 2/3 complex subunit 3-like [K05756]
107348201: actin-related protein 2/3 complex subunit 4 [K05755]
107332964: actin-related protein 2/3 complex subunit 5-like [K05754]
107332167: casein kinase I isoform alpha [K08957; EC 2.7.11.1]
107337822: casein kinase I isoform alpha-like [K08957; EC 2.7.11.1]
107357623: casein kinase I isoform alpha-like [K08957; EC 2.7.11.1]
107344794: disintegrin and metalloproteinase domain-containing protein 10-like [K06704; EC 3.4.24.81]
107356551: disintegrin and metalloproteinase domain-containing protein 10-like [K06704; EC 3.4.24.81]
107329500: gamma-secretase subunit PEN-2-like [K06170]
107345268: nicastrin-like [K06171]
107345845: gamma-secretase subunit APH-1A-like [K06172]
107347774: serine/threonine-protein phosphatase alpha-2 isoform [K06269; EC 3.1.3.16]
107349641: serine/threonine-protein phosphatase PP1-beta catalytic subunit-like [K06269; EC 3.1.3.16]
107338132: tyrosine-protein kinase RYK-like [K05128; EC 2.7.10.1]
107339756: mitogen-activated protein kinase 14A-like [K04441; EC 2.7.11.24]
107342296: gamma-aminobutyric acid receptor subunit alpha-6-like [K05175]
107342298: gamma-aminobutyric acid receptor subunit alpha-5-like [K05175]
107329370: gamma-aminobutyric acid receptor subunit beta-like [K05181]
107333215: gamma-aminobutyric acid receptor subunit beta-2-like [K05181]
107342302: gamma-aminobutyric acid receptor subunit gamma-2-like [K05181]
107352321: gamma-aminobutyric acid receptor subunit beta-like [K05181]
107352323: glycine receptor subunit alphaZ1-like [K05181]
107355983: gamma-aminobutyric acid receptor subunit beta-1-like [K05181]
107357382: gamma-aminobutyric acid receptor subunit beta-1-like [K05181]
107348602: gamma-aminobutyric acid receptor subunit rho-2-like [K05190]
107354997: Usher syndrome type-1G protein homolog [K21878]
107340989: myosin-VIIa-like [K10359]
107331946: unconventional myosin-Ib-like [K10356]
107337933: unconventional myosin-Ie-like [K10356]
107338000: myosin-IB-like [K10356]
107347621: unconventional myosin-If-like [K10356]
107356925: unconventional myosin-Id-like [K10356]
107345274: lipoma HMGIC fusion partner-like [K23893]
107349205: lipoma HMGIC fusion partner-like 3 protein [K23893]
107352776: transmembrane inner ear expressed protein-like [K23907]
107341574: transmembrane channel-like protein 7 [K21988]
107345337: transmembrane channel-like protein 7 [K21988]
107351313: transmembrane channel-like protein 7 [K21988]
107355311: transmembrane channel-like protein 7 [K21988]
107351776: calcium and integrin-binding family member 2-like [K23837]
107327363: cadherin-23-like [K16507]
107329058: protocadherin Fat 4-like [K16507]
107337389: protein dachsous-like [K16507]
107346564: cadherin-23-like [K16507]
107340005: cadherin-23-like [K16669]
107345827: protocadherin Fat 4-like [K16669]
107351191: protocadherin Fat 4-like [K16669]
107351194: protocadherin Fat 4-like [K16669]
107338264: multiple PDZ domain protein-like [K06095]
107341052: uncharacterized LOC107341052 [K06091]
107346983: protocadherin Fat 1-like [K16506]
107357919: vasodilator-stimulated phosphoprotein-like [K23487]
107341815: cadherin EGF LAG seven-pass G-type receptor 1-like [K04600]
107357360: vang-like protein 2 [K04510]
107338037: uncharacterized LOC107338037 [K04511]
107338038: prickle-like protein 3 [K04511]
107338063: prickle-like protein 1 [K04511]
107343006: ankyrin repeat domain-containing protein 6-like [K21435]
107344809: disheveled-associated activator of morphogenesis 1-like [K04512]
107341807: stress-activated protein kinase JNK-like [K04440; EC 2.7.11.24]
